MapMan bin: Photosynthesis > photophosphorylation > photosystem I > LHC-I complex
Species: Setaria viridis
Database: MapMan bin assignment (PLAZA 5.0)
Identifier: 1.1.4.1
Parent bin: Photosynthesis > photophosphorylation > photosystem I
Child terms with annotated genes: Photosynthesis > photophosphorylation > photosystem I > LHC-I complex > component LHCa1 (1); Photosynthesis > photophosphorylation > photosystem I > LHC-I complex > component LHCa2 (1); Photosynthesis > photophosphorylation > photosystem I > LHC-I complex > component LHCa3 (1); Photosynthesis > photophosphorylation > photosystem I > LHC-I complex > component LHCa4 (1); Photosynthesis > photophosphorylation > photosystem I > LHC-I complex > component LHCa5 (1); Photosynthesis > photophosphorylation > photosystem I > LHC-I complex > component LHCa6 (1)

Photosynthesis > photophosphorylation > photosystem I > LHC-I complex > component LHCa1 (1):
LOC117853799

Photosynthesis > photophosphorylation > photosystem I > LHC-I complex > component LHCa2 (1):
- LOC117843669 (photosystem I chlorophyll a/b-binding protein 2, chloroplastic)

Photosynthesis > photophosphorylation > photosystem I > LHC-I complex > component LHCa3 (1):
LOC117853342

Photosynthesis > photophosphorylation > photosystem I > LHC-I complex > component LHCa4 (1):
LOC117859681

Photosynthesis > photophosphorylation > photosystem I > LHC-I complex > component LHCa5 (1):
LOC117839256

Photosynthesis > photophosphorylation > photosystem I > LHC-I complex > component LHCa6 (1):
- LOC117844986 (photosystem I chlorophyll a/b-binding protein 6, chloroplastic)
